Organism: Miscanthus sinensis
Source: MapMan bin assignment (PLAZA 5.0)

Genes assigned to this bin (2):
- Misin07G498400
- Misin08G268500

MapMan bin: Protein homeostasis > protein quality control > ER Quality Control (ERQC) machinery > BiP chaperone system > co-chaperone (ERdj7)
Identifier: 19.1.1.2.4
Parent bin: Protein homeostasis > protein quality control > ER Quality Control (ERQC) machinery > BiP chaperone system
